# RNA biosynthesis > transcriptional regulation > B3  transcription factor superfamily > transcription factor (RAV/NGATHA)

Organism: Brassica napus
Source: MapMan bin assignment (PLAZA 5.0)

Genes assigned to this bin (63):
- A10p00880
- A02p15390
- C04p72490
- A08p37720
- C03p00120
- A03p14860
- A08p02790
- A03p25780
- A05p19760
- A06p03070
- BNapus_Darmor_BZH_scaffold_145p00100
- C05p24890
- C05p10070
- C03p17360
- C06p28060
- C02p25460
- C05p00910
- C05p33010
- A03p02640
- A06p08480
- C02p38630
- C04p30890
- A10p30230
- C07p34610
- A04p34710
- A05p37750
- C09p01150
- C04p01100
- A05p00960
- C03p30720
- C06p05690
- A04p00760
- A04p27620
- C06p05940
- C03p45050
- A06p02940
- A05p20000
- C06p06330
- A09p01060
- A02p24470
- C02p52340
- A07p25820
- C04p12130
- C03p90060
- A02p34080
- C03p72830
- A09p54040
- C04p65120
- C09p70640
- A06p02930
- C03p03030
- A05p09730
- A03p37180
- A08p27070
- C08p46640
- A06p42550
- A09p63190
- C08p36930
- A06p02660
- C05p56370
- C06p05950
- A09p39620
- C05p33470

Identifier: 15.5.5.3
Parent bin: RNA biosynthesis > transcriptional regulation > B3  transcription factor superfamily
